Organism: Thalassiosira pseudonana. Proteins placed by automatic annotation (unreviewed entries).

Other members. Genes: THAPSDRAFT_29861 (B8CBI7), glsF (THAPSDRAFT_269900, B8CE01)

Pathway: nitrogen metabolism (energy metabolism) in Thalassiosira pseudonana.
